# Pediococcus pentosaceus wikim20

Carbohydrate-active enzymes of this genome, by CAZy family (locus or protein name [GenBank protein]).
Taxonomy ID: 1255
Lineage: cellular organisms; Bacteria; Bacillati; Bacillota; Bacilli; Lactobacillales; Lactobacillaceae; Pediococcus
Glycoside Hydrolases (GH) in 21 proteins; GlycosylTransferases (GT) in 21 proteins; Carbohydrate Esterases (CE) in 2 proteins; Carbohydrate-Binding Modules (CBM) in 4 proteins

GH1 (4): AN278_008220 [ANI98457.1]; AN278_007140 [ANI98542.1]; AN278_000485 [ANI97045.1]; AN278_001395 [ANI97212.1]
GH2 (1): AN278_000100 [ANI96975.1]
GH13 (2): AN278_001250 [ANI97187.1]; AN278_008750 [ANI98595.1]
GH25 (1): AN278_006640 [ANI98160.1]
GH31 (2): AN278_000210 [ANI96997.1]; AN278_000180 [ANI96991.1]
GH32 (2): AN278_006945 [ANI98217.1]; AN278_008760 [ANI98597.1]
GH36 (2): AN278_008505 [ANI98554.1]; AN278_008485 [ANI98599.1]
GH65 (1): AN278_005050 [ANI97880.1]
GH73 (2): AN278_003330 [ANI98522.1]; AN278_007380 [ANI98297.1]
GH91 (1): AN278_006940 [ANI98216.1]
GH126 (1): AN278_008040 [ANI98423.1]
GH170 (1): AN278_008465 [ANI98500.1]
GT2 (7): AN278_000390 [ANI97031.1]; AN278_006675 [ANI98167.1]; AN278_002195 [ANI97368.1]; AN278_008025 [ANI98420.1]; AN278_006690 [ANI98170.1]; AN278_002205 [ANI97370.1]; AN278_000490 [ANI97046.1]
GT4 (6): AN278_006515 [ANI98136.1]; AN278_000695 [ANI97083.1]; AN278_000015 [ANI96958.1]; AN278_006510 [ANI98135.1]; AN278_006695 [ANI98171.1]; AN278_000010 [ANI96957.1]
GT8+GT8 (1): AN278_000055 [ANI96966.1]
GT26 (1): AN278_002590 [ANI97435.1]
GT28 (1): AN278_004265 [ANI97736.1]
GT51 (2): AN278_006215 [ANI98538.1]; AN278_005255 [ANI97920.1]
GT119 (2): AN278_004420 [ANI98527.1]; AN278_003640 [ANI97627.1]
GT122 (1): AN278_006685 [ANI98169.1]
CE9 (2): AN278_001505 [ANI97233.1]; AN278_002580 [ANI97433.1]
CBM50 (2): AN278_003430 [ANI97587.1]; AN278_004780 [ANI97832.1]
CBM50+CBM50 (1): AN278_004380 [ANI97758.1]
CBM50+GHnc (1): AN278_003425 [ANI97586.1]